# RNA processing > pre-mRNA splicing > U2-type-intron-specific major spliceosome > U5 small nuclear ribonucleoprotein particle (snRNP) > protein factor (PRPF8/SUS2)

Organism: Arabidopsis thaliana
Source: MapMan bin assignment (PLAZA 5.0)

Genes assigned to this bin (2):
- AT4G38780 (pre-mRNA-processing-splicing factor-like protein)
- SUS2

Identifier: 16.2.1.4.4
Parent bin: RNA processing > pre-mRNA splicing > U2-type-intron-specific major spliceosome > U5 small nuclear ribonucleoprotein particle (snRNP)
